MapMan bin: Protein translocation > chloroplast
Species: Schrenkiella parvula
Database: MapMan bin assignment (PLAZA 5.0)
Identifier: 23.1
Parent bin: Protein translocation
Child terms with annotated genes: Protein translocation > chloroplast > outer envelope insertion system (3); Protein translocation > chloroplast > outer envelope TOC translocation system (8); Protein translocation > chloroplast > inner envelope TIC translocation system (18); Protein translocation > chloroplast > inner envelope Sec2 post-import insertion system (3); Protein translocation > chloroplast > thylakoid membrane Sec1 translocation system (3); Protein translocation > chloroplast > thylakoid membrane Tat translocation system (3); Protein translocation > chloroplast > thylakoid membrane SRP insertion system (9)

Protein translocation > chloroplast > outer envelope insertion system (3):
- Sp3g30720
- Sp5g25670
- Sp7g33220

Protein translocation > chloroplast > outer envelope TOC translocation system (8):
Sp7g30000, Sp3g30110, Sp1g35520, Sp6g02420, Sp6g37800, Sp5g34820, Sp6g24120, Sp5g14980

Protein translocation > chloroplast > inner envelope TIC translocation system (18):
- Sp6g03350
- Sp7g21330
- Sp1g03780
- Sp6g27550
- Sp7g31050
- Sp3g14660
- Sp6g06020
- Sp4g05280
- Sp3g16990
- Sp2g27650
- Sp3g01480
- Sp5g14360
- Sp1g05660
- Sp6g40850
- Sp5g34620
- Sp4g03840
- Sp6g22700
- Sp3g21420

Protein translocation > chloroplast > inner envelope Sec2 post-import insertion system (3):
- Sp7g37290
- Sp1g19170
- Sp4g13980

Protein translocation > chloroplast > thylakoid membrane Sec1 translocation system (3):
Sp7g13010, Sp6g01650, Sp3g32210

Protein translocation > chloroplast > thylakoid membrane Tat translocation system (3):
- Sp2g20060
- Sp2g12580
- Sp6g14660

Protein translocation > chloroplast > thylakoid membrane SRP insertion system (9):
- Sp4g02930
- Sp4g00040
- Sp3g18550
- Sp6g38800
- Sp4g11640
- Sp1g23290
- Sp7g28490
- Sp1g37640
- Sp4g27850
